Clusters of the STRING functional association network
Organism: Trifolium pratense

Mixed, incl. Zinc finger, CTCHY-type, and Iron ion import across plasma membrane: L195_g048191, L195_g053181, L195_g029312, L195_g030946, L195_g031203, L195_g038297, L195_g018900, L195_g043314, L195_g017059, L195_g019267, L195_g022446, L195_g020108, L195_g023432, L195_g024062, L195_g010990, L195_g011162, L195_g011197, L195_g013674
Zinc finger, CTCHY-type, and Iron ion import across plasma membrane: L195_g048191, L195_g053181, L195_g038297, L195_g043314, L195_g017059, L195_g019267, L195_g020108, L195_g023432, L195_g010990, L195_g011162
Zinc finger, CTCHY-type: L195_g038297, L195_g043314, L195_g017059, L195_g020108, L195_g010990
Mixed, incl. Acetylesterase activity, and SGNH hydrolase-type esterase domain: L195_g029312, L195_g030946, L195_g031203, L195_g024062, L195_g011197
Mixed, incl. Plant La-related protein, RNA recognition motif, and Multi antimicrobial extrusion protein DinF-like: L195_g052236, L195_g029130, L195_g036277, L195_g047494, L195_g018043, L195_g012303
Mixed, incl. RHD3/Sey1, and Endoplasmic reticulum tubular network organization: L195_g048474, L195_g049705, L195_g050011, L195_g050775, L195_g051086, L195_g051307, L195_g053407, L195_g027424, L195_g029232, L195_g028198, L195_g030109, L195_g031258, L195_g032370, L195_g033551, L195_g034332, L195_g034416, L195_g034722, L195_g034863, L195_g035403, L195_g035645, L195_g036949, L195_g037877, L195_g038210, L195_g038472, L195_g039893, L195_g042951, L195_g044990, L195_g045398, L195_g033059, L195_g014978, L195_g017497, L195_g017979, L195_g018674, L195_g019062, L195_g019951, L195_g013318, L195_g022253, L195_g022348, L195_g023497, L195_g024827, L195_g024944, L195_g026108, L195_g026100, L195_g026097, L195_g026520, L195_g000216, L195_g000732, L195_g001100, L195_g001192, L195_g001569, L195_g002821, L195_g003436, L195_g003786, L195_g004425, L195_g011284, L195_g011734, L195_g012804, L195_g013052, L195_g013099
Mixed, incl. GB1/RHD3-type guanine nucleotide-binding (G) domain, and Endoplasmic reticulum tubular network organization: L195_g048474, L195_g049705, L195_g050011, L195_g050775, L195_g051086, L195_g051307, L195_g053407, L195_g029232, L195_g028198, L195_g030109, L195_g031258, L195_g032370, L195_g033551, L195_g034332, L195_g034416, L195_g034722, L195_g034863, L195_g035403, L195_g035645, L195_g036949, L195_g037877, L195_g038210, L195_g042951, L195_g044990, L195_g045398, L195_g033059, L195_g017497, L195_g017979, L195_g018674, L195_g019062, L195_g019951, L195_g013318, L195_g023497, L195_g024827, L195_g024944, L195_g026100, L195_g026097, L195_g026520, L195_g000216, L195_g000732, L195_g001192, L195_g001569, L195_g002821, L195_g003436, L195_g003786, L195_g011284, L195_g011734, L195_g013052, L195_g013099
Mixed, incl. RHD3/Sey1, and Lunapark domain: L195_g048474, L195_g050011, L195_g050775, L195_g051086, L195_g053407, L195_g029232, L195_g032370, L195_g034332, L195_g034416, L195_g034863, L195_g035645, L195_g037877, L195_g038210, L195_g042951, L195_g044990, L195_g017497, L195_g017979, L195_g019062, L195_g024827, L195_g024944, L195_g026097, L195_g026520, L195_g000216, L195_g013099
Mixed, incl. RHD3/Sey1, and Lunapark domain: L195_g048474, L195_g050775, L195_g032370, L195_g034332, L195_g034416, L195_g034863, L195_g035645, L195_g037877, L195_g038210, L195_g044990, L195_g017497, L195_g017979, L195_g019062, L195_g024827, L195_g026097, L195_g000216
Lunapark domain, and RHD3/Sey1: L195_g032370, L195_g034332, L195_g034416, L195_g034863, L195_g038210, L195_g044990, L195_g017497, L195_g017979, L195_g026097, L195_g000216
Lunapark domain, and GB1/RHD3-type guanine nucleotide-binding (G) domain: L195_g032370, L195_g034332, L195_g034416, L195_g044990, L195_g026097
Mixed, incl. Lunapark domain, and U1-like zinc finger: L195_g034863, L195_g038210, L195_g017497, L195_g017979, L195_g000216
Mixed, incl. Interferon gamma signaling, and Endoplasmic reticulum tubular network organization: L195_g049705, L195_g028198, L195_g030109, L195_g031258, L195_g033551, L195_g035403, L195_g036949, L195_g045398, L195_g019951, L195_g023497, L195_g026100, L195_g000732, L195_g001192, L195_g001569, L195_g003436, L195_g003786, L195_g013052
Interferon gamma signaling, and Endoplasmic reticulum tubular network organization: L195_g030109, L195_g031258, L195_g033551, L195_g036949, L195_g045398, L195_g019951, L195_g000732, L195_g001192, L195_g001569, L195_g003436, L195_g003786
Guanylate-binding protein, N-terminal, and TB2/DP1, HVA22 family: L195_g030109, L195_g036949, L195_g045398, L195_g003436, L195_g003786
Chaperonin Cpn60, conserved site, and Protein heterotetramerization: L195_g039456, L195_g003597, L195_g007489, L195_g012961, L195_g008765
Style development, and Reticulon: L195_g014978, L195_g026108, L195_g001100, L195_g004425, L195_g012804
Mixed, incl. Anaerobic respiration, and F-box/kelch-repeat protein KMD1-4: L195_g029693, L195_g037833, L195_g038990, L195_g017498, L195_g020752, L195_g021550, L195_g003651
Mixed, incl. Yippee domain, and CTLH, C-terminal LisH motif: L195_g049518, L195_g058730, L195_g028146, L195_g029654, L195_g029822, L195_g030297, L195_g033750, L195_g034681, L195_g035314, L195_g037270, L195_g037717, L195_g038390, L195_g040646, L195_g040985, L195_g046259, L195_g015852, L195_g018295, L195_g019633, L195_g017987, L195_g020908, L195_g021802, L195_g021916, L195_g023309, L195_g024084, L195_g024292, L195_g026688, L195_g026748, L195_g026882, L195_g000188, L195_g002180, L195_g002792, L195_g003329, L195_g003328, L195_g003568, L195_g003987, L195_g006829, L195_g006844, L195_g007022, L195_g009221, L195_g009282, L195_g009331, L195_g009487, L195_g009554, L195_g009922, L195_g011386, L195_g013895, L195_g014305, L195_g014656, L195_g014829
Mixed, incl. Yippee domain, and CTLH, C-terminal LisH motif: L195_g049518, L195_g058730, L195_g028146, L195_g029822, L195_g033750, L195_g034681, L195_g037270, L195_g038390, L195_g040985, L195_g046259, L195_g018295, L195_g019633, L195_g017987, L195_g020908, L195_g021802, L195_g026748, L195_g026882, L195_g000188, L195_g002180, L195_g002792, L195_g003329, L195_g003328, L195_g003568, L195_g003987, L195_g006829, L195_g007022, L195_g009282, L195_g009331, L195_g009554, L195_g009922, L195_g011386, L195_g013895, L195_g014656, L195_g014829
Yippee domain, and CTLH, C-terminal LisH motif: L195_g049518, L195_g058730, L195_g033750, L195_g034681, L195_g040985, L195_g046259, L195_g018295, L195_g019633, L195_g020908, L195_g026882, L195_g000188, L195_g002180, L195_g003329, L195_g003328, L195_g003568, L195_g006829, L195_g009282, L195_g009331, L195_g009554, L195_g009922, L195_g011386, L195_g013895, L195_g014656, L195_g014829
CTLH, C-terminal LisH motif, and Yippee domain: L195_g049518, L195_g033750, L195_g040985, L195_g018295, L195_g019633, L195_g020908, L195_g026882, L195_g000188, L195_g002180, L195_g003329, L195_g003328, L195_g003568, L195_g006829, L195_g009282, L195_g009331, L195_g009554, L195_g009922, L195_g013895, L195_g014656
CTLH, C-terminal LisH motif, and Armadillo-type fold containing protein ARMC8/Vid28: L195_g033750, L195_g019633, L195_g000188, L195_g002180, L195_g003329, L195_g003328, L195_g003568, L195_g006829, L195_g009282, L195_g009331, L195_g009554, L195_g009922, L195_g013895, L195_g014656
CRA domain, and Armadillo-type fold containing protein ARMC8/Vid28: L195_g002180, L195_g003329, L195_g009554, L195_g009922, L195_g013895, L195_g014656
Mixed, incl. GrpE, and Chaperonin 10 Kd subunit: L195_g048538, L195_g050275, L195_g038118, L195_g021058, L195_g022536
Prenylated rab acceptor PRA1: L195_g028146, L195_g029822, L195_g038390, L195_g017987, L195_g003987
Mixed, incl. Yip1 domain, and Yif1 family: L195_g029654, L195_g030297, L195_g035314, L195_g037717, L195_g040646, L195_g015852, L195_g021916, L195_g023309, L195_g024084, L195_g024292, L195_g026688, L195_g006844, L195_g009221, L195_g009487, L195_g014305
Yip1 domain, and Yif1 family: L195_g029654, L195_g037717, L195_g015852, L195_g023309, L195_g024084, L195_g024292, L195_g006844, L195_g009221, L195_g009487, L195_g014305
Yip1 domain, and Myb/SANT-like DNA-binding domain: L195_g037717, L195_g015852, L195_g023309, L195_g009487, L195_g014305
Subtilisin-like protease: L195_g048103, L195_g058312, L195_g058998, L195_g052737, L195_g061100, L195_g061623, L195_g061632, L195_g053835, L195_g054207, L195_g054680, L195_g055576, L195_g055960, L195_g056956, L195_g057402, L195_g057799, L195_g027580, L195_g031176, L195_g032347, L195_g032536, L195_g032931, L195_g033138, L195_g033847, L195_g035492, L195_g035509, L195_g036160, L195_g037472, L195_g039042, L195_g039330, L195_g039993, L195_g040028, L195_g040630, L195_g043651, L195_g044940, L195_g045224, L195_g045729, L195_g046091, L195_g046111, L195_g046401, L195_g046633, L195_g047173, L195_g015004, L195_g015912, L195_g015917, L195_g018362, L195_g019582, L195_g021402, L195_g021459, L195_g022081, L195_g022080, L195_g022235, L195_g022603, L195_g023507, L195_g023511, L195_g024061, L195_g026890, L195_g004181, L195_g007168, L195_g009295, L195_g010940, L195_g012687
Subtilase family, and Subtilisin-like protease: L195_g048103, L195_g058312, L195_g058998, L195_g052737, L195_g061623, L195_g061632, L195_g053835, L195_g054207, L195_g054680, L195_g055576, L195_g055960, L195_g056956, L195_g057402, L195_g057799, L195_g027580, L195_g031176, L195_g032347, L195_g032931, L195_g033138, L195_g033847, L195_g035492, L195_g035509, L195_g036160, L195_g037472, L195_g039042, L195_g039330, L195_g039993, L195_g040028, L195_g040630, L195_g043651, L195_g044940, L195_g045224, L195_g045729, L195_g046091, L195_g046111, L195_g046401, L195_g046633, L195_g047173, L195_g015004, L195_g015912, L195_g015917, L195_g018362, L195_g019582, L195_g021402, L195_g021459, L195_g022081, L195_g022235, L195_g022603, L195_g023507, L195_g023511, L195_g024061, L195_g026890, L195_g009295, L195_g010940, L195_g012687
Subtilase family, and Subtilisin-like protease: L195_g048103, L195_g058312, L195_g058998, L195_g052737, L195_g061623, L195_g061632, L195_g053835, L195_g054207, L195_g054680, L195_g055576, L195_g056956, L195_g057402, L195_g057799, L195_g027580, L195_g031176, L195_g032347, L195_g032931, L195_g033138, L195_g033847, L195_g035492, L195_g036160, L195_g039042, L195_g039330, L195_g039993, L195_g040028, L195_g040630, L195_g043651, L195_g045224, L195_g045729, L195_g046091, L195_g046111, L195_g046401, L195_g046633, L195_g047173, L195_g015004, L195_g015912, L195_g015917, L195_g019582, L195_g021402, L195_g021459, L195_g022081, L195_g022235, L195_g023507, L195_g023511, L195_g024061, L195_g026890, L195_g009295, L195_g010940, L195_g012687
Subtilisin-like protease: L195_g058312, L195_g058998, L195_g052737, L195_g061623, L195_g054207, L195_g054680, L195_g055576, L195_g056956, L195_g057402, L195_g057799, L195_g027580, L195_g031176, L195_g032931, L195_g033138, L195_g033847, L195_g035492, L195_g036160, L195_g039042, L195_g039330, L195_g039993, L195_g040028, L195_g040630, L195_g043651, L195_g045224, L195_g045729, L195_g046111, L195_g046401, L195_g046633, L195_g047173, L195_g015912, L195_g015917, L195_g021402, L195_g022081, L195_g022235, L195_g023507, L195_g023511, L195_g024061, L195_g026890, L195_g009295, L195_g010940, L195_g012687
Subtilisin-like protease: L195_g058312, L195_g058998, L195_g052737, L195_g061623, L195_g054680, L195_g055576, L195_g057402, L195_g057799, L195_g027580, L195_g032931, L195_g033138, L195_g033847, L195_g036160, L195_g039330, L195_g039993, L195_g040028, L195_g040630, L195_g043651, L195_g046111, L195_g046401, L195_g047173, L195_g015912, L195_g015917, L195_g022235, L195_g023507, L195_g024061, L195_g026890, L195_g009295, L195_g010940
Subtilisin-like protease: L195_g058312, L195_g058998, L195_g052737, L195_g061623, L195_g055576, L195_g057402, L195_g057799, L195_g032931, L195_g033138, L195_g033847, L195_g036160, L195_g039330, L195_g039993, L195_g040028, L195_g040630, L195_g046111, L195_g047173, L195_g015917, L195_g023507, L195_g024061, L195_g026890, L195_g010940
Subtilase family, and Peptidase S8, subtilisin, Asp-active site: L195_g058312, L195_g058998, L195_g052737, L195_g055576, L195_g057402, L195_g057799, L195_g032931, L195_g033138, L195_g033847, L195_g036160, L195_g039330, L195_g039993, L195_g040028, L195_g024061, L195_g026890
Peptidase S8, subtilisin, Asp-active site, and Subtilase family: L195_g058998, L195_g033847, L195_g036160, L195_g024061, L195_g026890
Subtilisin-like protease: L195_g052737, L195_g055576, L195_g057799, L195_g032931, L195_g033138, L195_g040028
Subtilisin-like protease: L195_g061623, L195_g040630, L195_g046111, L195_g047173, L195_g015917, L195_g023507, L195_g010940
Subtilase family, and Peptidase S8, subtilisin, Asp-active site: L195_g054207, L195_g056956, L195_g031176, L195_g035492, L195_g039042, L195_g045224, L195_g045729, L195_g046633, L195_g021402, L195_g022081, L195_g023511, L195_g012687
